Organism: Helicobacter cinaedi CCUG 18818 = ATCC BAA-847
Category: Metabolite Pathway / Metabolic
Propagated by homology from SMP0001033

## Reactions among these elements
1. Butyryl-CoA + an oxidized electron-transfer flavoprotein  + Hydrogen Ion => Crotonoyl-CoA + Reduced electron-transfer flavoprotein

## Proteins
DNA polymerase III subunit delta; Lipopolysaccharide heptosyltransferase 1

## Genes in the diagram
holB, HCBAA847_0589, fabH, HCBAA847_0136

## Compounds and other labels in the diagram
3-Hydroxybutyryl-CoA; Acetoacetyl-CoA; Acetyl-CoA; Adenosine monophosphate; Adenosine triphosphate; an oxidized electron-transfer flavoprotein ; Butyric acid; Butyryl-CoA; Coenzyme A; Crotonoyl-CoA; Ethanolamine; Hydrogen Ion; NAD; NADH; Reduced electron-transfer flavoprotein; Water

## Description
Fatty acid oxidation is also known as beta-oxidation. Fatty acids are an important energy source because they are anhydrous and can be reduced. Fatty acids are good sources of energy as they yield more energy than carbohydrates. The fatty acid oxidation pathway degrades fatty acids into acetyl-CoA under anaerobic and aerobic conditions. Enzymes of this pathway can process short and long chain fatty acids. The first step in the pathway is the conversion of acyl-CoA to enoyl-CoA. The pathway continues in a cycle, each turn removing two carbon atoms from the input acyl-CoA to produce acetyl-CoA. Each turn also produces NADH.

Pathway: Fatty Acid Oxidation (Butanoate) (SMP0373061)